ZNF480: predicted functional interactions
Reactome functional interaction network. Organism: Homo sapiens.

ZNF480 has a predicted functional interaction (classifier score) with VEZF1 (0.89), ZBTB11 (0.89), ZBTB47 (0.89), ZFP37 (0.89), ZFP62 (0.91), ZFP92 (0.91), ZNF100 (0.89), ZNF14 (0.88), ZNF142 (0.89), ZNF160 (0.90), ZNF221 (0.89), ZNF222 (0.89), ZNF225 (0.89), ZNF233 (0.89), ZNF235 (0.89), ZNF285 (0.89), ZNF304 (0.90), ZNF319 (0.89), ZNF324 (0.89), ZNF333 (0.89), ZNF433 (0.88), ZNF44 (0.89), ZNF441 (0.89), ZNF442 (0.89), ZNF443 (0.89), ZNF467 (0.96), ZNF48 (0.89), ZNF485 (0.89), ZNF486 (0.89), ZNF491 (0.89), ZNF497 (0.89), ZNF510 (0.89), ZNF517 (0.91), ZNF530 (0.89), ZNF548 (0.89), ZNF549 (0.89), ZNF554 (0.89), ZNF557 (0.89), ZNF558 (0.89), ZNF563 (0.89), ZNF566 (0.89), ZNF57 (0.89), ZNF583 (0.89), ZNF584 (0.89), ZNF585A (0.93), ZNF585B (0.89), ZNF596 (0.89), ZNF610 (0.90), ZNF613 (0.90), ZNF620 (0.89), ZNF627 (0.88), ZNF653 (0.89), ZNF664 (0.89), ZNF667 (0.89), ZNF669 (0.89), ZNF672 (0.91), ZNF676 (0.89), ZNF682 (0.89), ZNF683 (0.89), ZNF687 (0.89), ZNF688 (0.89), ZNF689 (0.89), ZNF700 (0.89), ZNF701 (0.89), ZNF708 (0.89), ZNF709 (0.89), ZNF710 (0.89), ZNF713 (0.89), ZNF746 (0.93), ZNF75A (0.89), ZNF770 (0.89), ZNF786 (0.89), ZNF791 (0.89), ZNF793 (0.89), ZNF799 (0.89), ZNF8 (0.89), ZNF800 (0.89), ZNF823 (0.89), ZNF845 (0.88), ZNF878 (0.89).